One subsystem of AGORA2 Lactobacillus salivarius GJ 24, a genome-scale metabolic model of Lactobacillus salivarius GJ 24, version 2.01: 4 reactions and 12 genes.
Reactions are grouped by the subsystem they have in other AGORA2 strains.

1. 3, 4-Dihydroxyphenylethyleneglycol:NAD+ Oxidoreductase, EC 1.1.1.1
   3,4-Dihydroxymandelaldehyde + H+ + NADH ⇌ 3,4-Dihydroxyphenylethyleneglycol + NAD+  (cytoplasm)
   Genes: LSGJ_RS08865 or LSGJ_RS01570 or LSGJ_RS09245

2. 4-Hydroxyphenylethanol:NAD+ oxidoreductase
   NAD+ + Tyrosol ⇌ (4-hydroxyphenyl)acetaldehyde + H+ + NADH  (cytoplasm)
   Genes: WP_003708662.1

3. Tyrosine Transaminase, EC 2.6.1.1, 2.6.1.5, 2.6.1.57, 2.6.1.9
   2-Oxoglutarate + L-tyrosine ⇌ 3-(4-hydroxyphenyl)pyruvate + L-glutamate  (cytoplasm)
   Genes: 1041521.3.1197_21.peg or 1041521.3.3_18.peg or 1041521.3.489_21.peg or 1041521.3.9_21.peg

4. 4-Hydroxyphenylpyruvate:oxygen oxidoreductase (decarboxylating)
   2 3-(4-hydroxyphenyl)pyruvate + O2 → 2 4-hydroxyphenylacetate + 2 CO2  (cytoplasm)
   Genes: WP_004564199.1 or WP_003705645.1 or LSGJ_RS03065 or LSGJ_RS01285

Genes: LSGJ_RS08865, LSGJ_RS01570, LSGJ_RS09245, WP_004564199.1, WP_003705645.1, LSGJ_RS03065, LSGJ_RS01285, WP_003708662.1, 1041521.3.1197_21.peg, 1041521.3.3_18.peg, 1041521.3.489_21.peg, 1041521.3.9_21.peg

Subsystem: Tyrosine metabolism